# Monobactam biosynthesis - Pseudomonas nitroreducens
KEGG pathway pnt00261
Organism: Pseudomonas nitroreducens (Prokaryotes > Bacteria > other Gammaproteobacteria > Pseudomonas)
The steps and any description are KEGG's general ones. This genome's genes are matched to them by orthology.
Class: Metabolism > Biosynthesis of other secondary metabolites

Monobactams are beta-lactam antibiotics containing a monocyclic beta-lactam nucleus, which is structurally different from penicillin and cephalosporin core structures with another fused ring. This diagram shows biosynthesis of nocardicin A, a naturally occurring monobactam, via the pentapeptide formed by condensation of L-4-hydroxyphenylglycine (L-pHPG), L-arginine and L-serine. Other naturally occurring monobactams are also shown but the biosynthetic pathway is not yet fully characterized. Sulfazecin and other 3-aminomonobactamic acid derivatives are derived from serine or threonine, and tabtoxinine-beta-lactam is a phytotoxin. Aztreonam, a synthetic monobactam originally isolated as SQ 26,180 from Chromobacterium violaceum, is the first clinically used monobactam.

Reactions:
L-4-Hydroxyphenylglycine + L-Arginine + L-Serine => Nocardicin G. 5 ATP + 3 L-4-Hydroxyphenylglycine + L-Arginine + L-Serine + H2O <=> 5 AMP + 5 Diphosphate + Nocardicin G + L-4-Hydroxyphenylglycyl-L-arginine (R10880). Catalysed by MbtH protein: G5B91_18655.
L-Aspartate => 4-Phospho-L-aspartate. ATP + L-Aspartate <=> ADP + 4-Phospho-L-aspartate (R00480, EC 2.7.2.4). Catalysed by aspartate kinase: G5B91_23315.
Sulfate => Adenylyl sulfate. ATP + Sulfate <=> Diphosphate + Adenylyl sulfate (R00529, EC 2.7.7.4). Catalysed by bifunctional enzyme CysN/CysC: cysN (G5B91_05940); sulfate adenylyltransferase subunit 2: cysD (G5B91_05935).
Pyruvate + L-Aspartate 4-semialdehyde => (2S,4S)-4-Hydroxy-2,3,4,5-tetrahydrodipicolinate. L-Aspartate 4-semialdehyde + Pyruvate <=> (2S,4S)-4-Hydroxy-2,3,4,5-tetrahydrodipicolinate + H2O (R10147, EC 4.3.3.7). Catalysed by 4-hydroxy-tetrahydrodipicolinate synthase: dapA (G5B91_16640), G5B91_24410.
(2S,4S)-4-Hydroxy-2,3,4,5-tetrahydrodipicolinate => 2,3,4,5-Tetrahydrodipicolinate. 2,3,4,5-Tetrahydrodipicolinate + NAD+ + H2O <=> (2S,4S)-4-Hydroxy-2,3,4,5-tetrahydrodipicolinate + NADH + H+ (R04198, EC 1.17.1.8). Catalysed by 4-hydroxy-tetrahydrodipicolinate reductase: dapB (G5B91_28205).
(2S,4S)-4-Hydroxy-2,3,4,5-tetrahydrodipicolinate => 2,3,4,5-Tetrahydrodipicolinate. 2,3,4,5-Tetrahydrodipicolinate + NADP+ + H2O <=> (2S,4S)-4-Hydroxy-2,3,4,5-tetrahydrodipicolinate + NADPH + H+ (R04199, EC 1.17.1.8). Catalysed by 4-hydroxy-tetrahydrodipicolinate reductase: dapB.

Other genes on the map:
asd (G5B91_22495): aspartate-semialdehyde dehydrogenase [K00133; EC 1.2.1.11]
